Organism: Quercus lobata
Source: MapMan bin assignment (PLAZA 5.0)

Genes assigned to this bin (1):
- MYB4R1 (myb domain protein 4r1)

MapMan bin: RNA biosynthesis > RNA polymerase II-dependent transcription > transcription initiation > SNAP snRNA transcription factor complex > component SNAPC4
Identifier: 15.3.3.7.3
Parent bin: RNA biosynthesis > RNA polymerase II-dependent transcription > transcription initiation > SNAP snRNA transcription factor complex
